A KEGG organism pathway
Organism: Trueperella pyogenes TP6375 (Prokaryotes > Bacteria > Actinomycetota > Trueperella)
Genes are placed on KEGG's reference pathway by orthology. The organism may not use every step.

Reaction sequence 1
1. D-Glucose 1-phosphate => dTDP-glucose. dTTP + D-Glucose 1-phosphate <=> Diphosphate + dTDP-glucose (R02328, EC 2.7.7.24). Catalysed by glucose-1-phosphate thymidylyltransferase: CQ11_05035.
2. dTDP-glucose => dTDP-4-oxo-6-deoxy-D-glucose. dTDP-glucose <=> dTDP-4-oxo-6-deoxy-D-glucose + H2O (R06513, EC 4.2.1.46). Catalysed by dTDP-glucose 4,6-dehydratase: CQ11_05155.
3. dTDP-4-oxo-6-deoxy-D-glucose <=> dTDP-4-dehydro-beta-L-rhamnose (R06514, EC 5.1.3.13). Catalysed by dTDP-4-dehydrorhamnose 3,5-epimerase: CQ11_02635.
4. dTDP-4-dehydro-beta-L-rhamnose => dTDP-L-rhamnose. dTDP-L-rhamnose + NADP+ <=> dTDP-4-dehydro-beta-L-rhamnose + NADPH + H+ (R02777, EC 1.1.1.133). Catalysed by dTDP-4-dehydrorhamnose reductase: CQ11_05040.

Further reactions
* D-Glucose 1-phosphate <=> D-Glucose 6-phosphate (R08639, EC 5.4.2.2). Catalysed by phosphoglucomutase: CQ11_06810.
* 1D-myo-Inositol 3-phosphate => myo-Inositol. 1D-myo-Inositol 3-phosphate + H2O <=> myo-Inositol + Orthophosphate (R01187, EC 3.1.3.25). Catalysed by myo-inositol-1(or 4)-monophosphatase: CQ11_05020, CQ11_06860.
* myo-Inositol => 2,4,6/3,5-Pentahydroxycyclohexanone. myo-Inositol + NAD+ <=> 2,4,6/3,5-Pentahydroxycyclohexanone + NADH + H+ (R01183, EC 1.1.1.18). Catalysed by myo-inositol 2-dehydrogenase / D-chiro-inositol 1-dehydrogenase: CQ11_06880, CQ11_06890.
* D-Glucose => D-Glucose 6-phosphate. ATP + D-Glucose <=> ADP + D-Glucose 6-phosphate (R00299, EC 2.7.1.2). Catalysed by glucokinase: CQ11_07055, CQ11_08605, CQ11_10145.

Name of this pathway: Streptomycin biosynthesis - Trueperella pyogenes TP6375
KEGG pathway tpy00521
Class: Metabolism > Biosynthesis of other secondary metabolites

Streptomycin is an aminocyclitol-aminoglycoside antibiotic produced by Streptomyces griseus. Streptomycin consists of aminocyclitol (streptidine), 6-deoxyhexose (streptose), and N-methyl-L-glucosamine moieties, which are formed by independent biosynthetic pathways. All of the moieties are derived from D-glucose. The streptidine moiety is synthesized via myo-inositol, which is then oxidized at C-1 and transaminated to give scyllo-inosamine. After phosphorylation, the compound is transamidinated by arginine. The same procedure is repeated at the C-3 position. The streptose moiety is made from D-glucose via a dTDP-glucose pathway. The exact biosynthetic route for the N-methyl-L-glucosamine moiety is unknown, though the biosynthetic gene cluster have been proposed.

Modules complete in this genome
* dTDP-L-Rha biosynthesis, Glc-1P => dTDP-L-Rha (M00793)
